# Nucleotide metabolism > deoxynucleotides

Organism: Lonicera japonica
Source: MapMan bin assignment (PLAZA 5.0)

Nucleotide metabolism > deoxynucleotides > biosynthesis (7):
Lj4A859T53, Lj4C789G13, Lj5A195T75, Lj7A377G33, Lj9C375G10, Lju41C53T0, Lju41C53T3

Nucleotide metabolism > deoxynucleotides > salvage pathway (10):
- Lj7A607T30
- Lj9A554T25
- Lj8A133T58
- Lj4A481T13
- Lj7A289G27
- Lj8A207G53
- Lj2A167T43
- Lj9A475G64
- Lj5A99G68
- Lj7A548T50

Nucleotide metabolism > deoxynucleotides > catabolism (4):
- Lj3C1051T18
- Lj5A96G46
- Lj4A41T61
- Lju41C35G6

Identifier: 6.3
Parent bin: Nucleotide metabolism
Child terms with annotated genes: Nucleotide metabolism > deoxynucleotides > biosynthesis (7); Nucleotide metabolism > deoxynucleotides > salvage pathway (10); Nucleotide metabolism > deoxynucleotides > catabolism (4)
